A KEGG organism pathway
Organism: Rhodococcus koreensis (Prokaryotes > Bacteria > Actinomycetota > Rhodococcus)
Genes are placed on KEGG's reference pathway by orthology. The organism may not use every step.

[Genes]
  JWS14_35280: D-alanine--D-alanine ligase [K01921; EC 6.3.2.4]
  JWS14_33660: alanine racemase [K01775; EC 5.1.1.1]
  alr (JWS14_42025): alanine racemase [K01775; EC 5.1.1.1]
  JWS14_05675: UDP-N-acetylmuramoyl-tripeptide--D-alanyl-D-alanine ligase [K01929; EC 6.3.2.10]
  JWS14_05670: phospho-N-acetylmuramoyl-pentapeptide-transferase [K01000; EC 2.7.8.13]
  murG (JWS14_05655): undecaprenyldiphospho-muramoylpentapeptide beta-N-acetylglucosaminyltransferase [K02563; EC 2.4.1.227]

The pathway described above: Vancomycin resistance - Rhodococcus koreensis
KEGG pathway rko01502
Class: Human Diseases > Drug resistance: antimicrobial
